Organism: Stieleria bergensis. Proteins placed by automatic annotation (unreviewed entries).

Other members. Genes: shc (SV7mr_20600, A0A517STV2)

Pathway: hopanoid biosynthesis (secondary metabolite biosynthesis) in Stieleria bergensis.
